Polyketide sugar unit biosynthesis - Acetobacter pomorum
KEGG pathway apom00523
Organism: Acetobacter pomorum (Prokaryotes > Bacteria > Alphaproteobacteria > Acetobacter)
Derived from the reference map by orthology, which does not show that the pathway is active here.
Only part of this genome's gene assignments is listed here.
Class: Metabolism > Metabolism of terpenoids and polyketides

dTDP-L-Rha biosynthesis, Glc-1P => dTDP-L-Rha (module M00793, complete in this genome)
Step 1: D-Glucose 1-phosphate => dTDP-glucose. dTTP + D-Glucose 1-phosphate <=> Diphosphate + dTDP-glucose (R02328, EC 2.7.7.24). Catalysed by glucose-1-phosphate thymidylyltransferase: rfbA (CPF11_07840).
Step 2: dTDP-glucose => dTDP-4-oxo-6-deoxy-D-glucose. dTDP-glucose <=> dTDP-4-oxo-6-deoxy-D-glucose + H2O (R06513, EC 4.2.1.46). Catalysed by dTDP-glucose 4,6-dehydratase: rfbB (CPF11_07845).
Step 3: dTDP-4-oxo-6-deoxy-D-glucose <=> dTDP-4-dehydro-beta-L-rhamnose (R06514, EC 5.1.3.13). Catalysed by dTDP-4-dehydrorhamnose 3,5-epimerase: rfbC (CPF11_07835).
Step 4: dTDP-4-dehydro-beta-L-rhamnose => dTDP-L-rhamnose. dTDP-L-rhamnose + NADP+ <=> dTDP-4-dehydro-beta-L-rhamnose + NADPH + H+ (R02777, EC 1.1.1.133). Catalysed by dTDP-4-dehydrorhamnose reductase: rfbD (CPF11_07830).

Modules complete in this genome
* dTDP-L-Rha biosynthesis, Glc-1P => dTDP-L-Rha (M00793)
